# Chromatin organisation > DNA methylation > RNA-directed DNA methylation (RdDM) pathway > stabilization factor (SGS3)

Organism: Daucus carota
Source: MapMan bin assignment (PLAZA 5.0)

Genes assigned to this bin (4):
- DCAR_009620
- DCAR_019952
- DCAR_019950
- DCAR_019949

Identifier: 12.5.1.3
Parent bin: Chromatin organisation > DNA methylation > RNA-directed DNA methylation (RdDM) pathway
